Butanoate metabolism - Pseudooceanicola antarcticus S2H3
KEGG pathway panf00650
Organism: Pseudooceanicola antarcticus S2H3
Derived from the reference map by orthology, which does not show that the pathway is active here.
Only part of this genome's gene assignments is listed here.
Class: Metabolism > Carbohydrate metabolism

Reactions
  Pyruvate => (S)-2-Acetolactate. (S)-2-Acetolactate + CO2 <=> 2 Pyruvate (R00226, EC 2.2.1.6). Catalysed by acetolactate synthase I/III small subunit: ilvN (PspS2H3_19670).
  Poly-beta-hydroxybutyrate <=> (R)-3-((R)-3-Hydroxybutanoyloxy)butanoate. Poly-beta-hydroxybutyrate + H2O <=> Poly[(R)-3-hydroxybutanoate]x + (R)-3-((R)-3-Hydroxybutanoyloxy)butanoate (R05118, EC 3.1.1.75). Catalysed by poly(3-hydroxybutyrate) depolymerase: phaZ (PspS2H3_06960).
